PpGpp biosynthesis in Legionella drozanskii LLAP-1

Class: Purine metabolism. Proteins placed by automatic annotation (unreviewed entries).

Sub-pathway: ppGpp from GDP
Step 1 of 1: guanosine-3',5'-bis(diphosphate) 3'-diphosphatase (EC 3.1.7.2). Genes: spoT (Ldro_2364, A0A0W0SRJ9)
  guanosine 3',5'-bis(diphosphate) + H2O = GDP + diphosphate + H(+) [RHEA:14253]
